Valine, leucine and isoleucine degradation - Peptoniphilus genitalis
KEGG pathway pgk00280
Organism: Peptoniphilus genitalis (Prokaryotes > Bacteria > other Bacillota > Peptoniphilus)
Derived from the reference map by orthology, which does not show that the pathway is active here.
Only part of this genome's gene assignments is listed here.
Class: Metabolism > Amino acid metabolism

[Reactions]
L-Leucine <=> 4-Methyl-2-oxopentanoate. L-Leucine + 2-Oxoglutarate <=> 4-Methyl-2-oxopentanoate + L-Glutamate (R01090, EC 2.6.1.42). Catalysed by branched-chain amino acid aminotransferase: M9426_03535.
L-Valine <=> 3-Methyl-2-oxobutanoic acid. L-Valine + 2-Oxoglutarate <=> 3-Methyl-2-oxobutanoic acid + L-Glutamate (R01214, EC 2.6.1.42). Catalysed by branched-chain amino acid aminotransferase: M9426_03535.
L-Isoleucine <=> (S)-3-Methyl-2-oxopentanoic acid. L-Isoleucine + 2-Oxoglutarate <=> (S)-3-Methyl-2-oxopentanoic acid + L-Glutamate (R02199, EC 2.6.1.42). Catalysed by branched-chain amino acid aminotransferase: M9426_03535.
